MapMan bin: Carbohydrate metabolism > nucleotide sugar biosynthesis > UDP-D-glucuronic acid biosynthesis > UDP-D-glucose 6-dehydrogenase
Species: Lonicera japonica
Database: MapMan bin assignment (PLAZA 5.0)
Identifier: 3.13.3.1
Parent bin: Carbohydrate metabolism > nucleotide sugar biosynthesis > UDP-D-glucuronic acid biosynthesis

Genes assigned to this bin (3):
- Lj9P470T41
- Lju41C4T16
- Lj4P117T20
